One subsystem of EMBL GEMs Aequorivita sublithincola DSM 14238, a genome-scale metabolic model of Aequorivita sublithincola DSM 14238: 9 reactions and 5 genes.
The model file names no subsystems; reactions are grouped by the subsystem or pathway that their identifiers have in BiGG, VMH, KEGG or MetaCyc, so a group may be only a fragment of its pathway.

1. Murein D,D-carboxypeptidase (murein5p3p) (periplasm), EC 3.4.16.4
   H2O + Two linked disacharide pentapeptide and tripeptide murein units (uncrosslinked, middle of chain) => D-Alanine + Two linked disacharide tetrapeptide and tripeptide murein units (uncrosslinked, middle of chain)  (periplasm)

2. Murein polymerizing transglycosylase
   2 Undecaprenyl-diphospho-N-acetylmuramoyl-(N-acetylglucosamine)-L-ala-D-glu-meso-2,6-diaminopimeloyl-D-ala-D-ala [cytosol] => 2 H+ [cytosol] + 2 Undecaprenyl diphosphate [cytosol] + Two linked disacharide pentapeptide murein units (uncrosslinked, middle of chain) [periplasm]
   Genes: WP_014781851.1 or WP_014781881.1 or WP_014782079.1 or WP_014782605.1

3. Murein crosslinking transpeptidase 1A:(A2pm->D-ala) (periplasm)
   Two linked disacharide pentapeptide murein units (uncrosslinked, middle of chain) => D-Alanine + Two disacharide linked murein units, pentapeptide crosslinked tetrapeptide (A2pm->D-ala) (middle of chain)  (periplasm)
   Genes: WP_014781331.1

4. Murein D,D-carboxypeptidase (murein5px4p) (periplasm), EC 3.4.16.4
   H2O + Two disacharide linked murein units, pentapeptide crosslinked tetrapeptide (A2pm->D-ala) (middle of chain) => D-Alanine + Two disacharide linked murein units, tetrapeptide corsslinked tetrapeptide (A2pm->D-ala) (middle of chain)  (periplasm)

5. Murein crosslinking transpeptidase 1B:(A2pm->A2pm) (periplasm)
   Two linked disacharide pentapeptide murein units (uncrosslinked, middle of chain) => D-Alanyl-D-alanine + Two disacharide linked murein units, pentapeptide corsslinked tripeptide (A2pm->A2pm) (middle of chain)  (periplasm)
   Genes: WP_014781331.1

6. Murein L,D-carboxypeptidase (murein5px3p) (periplasm), EC 3.4.17.13
   H2O + Two disacharide linked murein units, pentapeptide corsslinked tripeptide (A2pm->A2pm) (middle of chain) => D-Alanyl-D-alanine + Two disacharide linked murein units, tripeptide crosslinked tripeptide (A2pm->A2pm) (middle of chain)  (periplasm)

7. Murein polymerizing transglycosylase 2 (three linked units)
   Undecaprenyl-diphospho-N-acetylmuramoyl-(N-acetylglucosamine)-L-ala-D-glu-meso-2,6-diaminopimeloyl-D-ala-D-ala [cytosol] + Two linked disacharide pentapeptide murein units (uncrosslinked, middle of chain) [periplasm] => H+ [cytosol] + Undecaprenyl diphosphate [cytosol] + Three linked disacharide pentapeptide murein units (uncrosslinked, middle of chain) [periplasm]
   Genes: WP_014781851.1 or WP_014781881.1

8. Murein crosslinking transpeptidase 1A:(A2pm->D-ala) (periplasm)
   Three linked disacharide pentapeptide murein units (uncrosslinked, middle of chain) => 2 D-Alanine + Three disacharide linked murein units (pentapeptide crosslinked tetrapeptide (A2pm->D-ala) tetrapeptide corsslinked tetrapeptide (A2pm->D-ala)) (middle of chain)  (periplasm)
   Genes: WP_014781331.1

9. Murein D,D-carboxypeptidase (murein5px4px4p) (periplasm), EC 3.4.16.4
   H2O + Three disacharide linked murein units (pentapeptide crosslinked tetrapeptide (A2pm->D-ala) tetrapeptide corsslinked tetrapeptide (A2pm->D-ala)) (middle of chain) => D-Alanine + Three disacharide linked murein units (tetrapeptide crosslinked tetrapeptide (A2pm->D-ala) & tetrapeptide corsslinked tetrapeptide (A2pm->D-ala)) (middle of chain)  (periplasm)

Genes: WP_014781331.1, WP_014781851.1, WP_014781881.1, WP_014782079.1, WP_014782605.1

Subsystem: Murein Biosynthesis